Sulfur metabolism - Citrobacter sp. TSA-1
KEGG pathway cib00920
Organism: Citrobacter sp. TSA-1 (Prokaryotes > Bacteria > Enterobacteria > Citrobacter)
Projected from a reference pathway through KEGG orthologs, so not all of it need apply to this organism.
Class: Metabolism > Energy metabolism

Assimilatory sulfate reduction, sulfate => H2S (module M00176, complete in this genome)
1) Sulfate <=> Adenylyl sulfate. ATP + Sulfate <=> Diphosphate + Adenylyl sulfate (R00529, EC 2.7.7.4). Catalysed by sulfate adenylyltransferase subunit 1: cysN (HF677_004885); sulfate adenylyltransferase subunit 2: cysD (HF677_004880).
2) Adenylyl sulfate => 3'-Phosphoadenylyl sulfate. ATP + Adenylyl sulfate <=> ADP + 3'-Phosphoadenylyl sulfate (R00509, EC 2.7.1.25). Catalysed by adenylylsulfate kinase: cysC (HF677_004890).
3) 3'-Phosphoadenylyl sulfate => Sulfite. Thioredoxin + 3'-Phosphoadenylyl sulfate <=> Thioredoxin disulfide + Sulfite + Adenosine 3',5'-bisphosphate (R02021, EC 1.8.4.8). Catalysed by phosphoadenosine phosphosulfate reductase: cysH (HF677_004830).
4) Sulfite <=> Hydrogen sulfide. Hydrogen sulfide + 3 NADP+ + 3 H2O <=> Sulfite + 3 NADPH + 3 H+ (R00858, EC 1.8.1.2). Catalysed by sulfite reductase (NADPH) flavoprotein alpha-component: cysJ (HF677_004820); sulfite reductase (NADPH) hemoprotein beta-component: cysI (HF677_004825).

Cysteine biosynthesis, serine => cysteine (module M00021, complete in this genome)
1) L-Serine => O-Acetyl-L-serine. L-Serine + Acetyl-CoA <=> O-Acetyl-L-serine + CoA (R00586, EC 2.3.1.30). Catalysed by serine O-acetyltransferase: cysE (HF677_000590).
2) O-Acetyl-L-serine + Hydrogen sulfide => L-Cysteine. O-Acetyl-L-serine + Hydrogen sulfide <=> L-Cysteine + Acetate (R00897, EC 2.5.1.47). Catalysed by cysteine synthase: cysK (HF677_006930), HF677_017660.

Further reactions
  3'-Phosphoadenylyl sulfate => Adenylyl sulfate. 3'-Phosphoadenylyl sulfate + H2O <=> Adenylyl sulfate + Orthophosphate (R00508, EC 3.1.3.7). Catalysed by 3'(2'), 5'-bisphosphate nucleotidase: cysQ (HF677_020890).
  O-Succinyl-L-homoserine + Hydrogen sulfide => Succinate + L-Homocysteine. O-Succinyl-L-homoserine + Hydrogen sulfide <=> L-Homocysteine + Succinate (R01288, EC 2.5.1.48). Catalysed by cystathionine gamma-synthase: metB (HF677_022630).
  Dimethyl sulfoxide => Dimethyl sulfide. Dimethyl sulfide + Menaquinone + H2O <=> Dimethyl sulfoxide + Menaquinol (R09501, EC 1.8.5.3). Catalysed by anaerobic dimethyl sulfoxide reductase subunit A: dmsA (HF677_015385); anaerobic dimethyl sulfoxide reductase subunit B: dmsB (HF677_012115), dmsB (HF677_015380); anaerobic dimethyl sulfoxide reductase subunit C: HF677_015375.
  Thiosulfate => Sulfite. Thiosulfate + Cyanide ion <=> Sulfite + Thiocyanate (R01931, EC 2.8.1.1). Catalysed by thiosulfate/3-mercaptopyruvate sulfurtransferase: sseA (HF677_006465); thiosulfate sulfurtransferase: glpE (HF677_001380); thiosulfate sulfurtransferase: pspE (HF677_011200).
  Thiosulfate <=> Hydrogen sulfide + Sulfite. Thiosulfate + Menaquinol <=> Sulfite + Hydrogen sulfide + Menaquinone (R10149, EC 1.8.5.5). Catalysed by thiosulfate reductase / polysulfide reductase chain A: phsA (HF677_009265); thiosulfate reductase electron transport protein: phsB (HF677_009270); thiosulfate reductase cytochrome b subunit: HF677_009275, HF677_012830.
  Tetrathionate => Thiosulfate. Tetrathionate + 2 e- <=> 2 Thiosulfate (R10150). Catalysed by tetrathionate reductase subunit A: ttrA (HF677_012880); tetrathionate reductase subunit B: ttrB (HF677_012870); tetrathionate reductase subunit C: ttrC (HF677_012875).
  L-Homoserine => O-Succinyl-L-homoserine. Succinyl-CoA + L-Homoserine <=> CoA + O-Succinyl-L-homoserine (R01777, EC 2.3.1.46). Catalysed by homoserine O-succinyltransferase/O-acetyltransferase: metA (HF677_022245).
  Alkanesulfonate => Sulfite. Alkanesulfonate + Reduced FMN + Oxygen <=> Aldehyde + FMN + Sulfite + H2O (R07210, EC 1.14.14.5). Catalysed by FMN reductase: ssuE (HF677_015155); alkanesulfonate monooxygenase: ssuD (HF677_015165).
  Methanesulfonic acid => Sulfite. Methanesulfonic acid + Reduced FMN + Oxygen <=> FMN + Sulfite + H2O + Formaldehyde (R10206, EC 1.14.14.34, 1.14.14.5). Catalysed by FMN reductase: ssuE; alkanesulfonate monooxygenase: ssuD.

Other genes on the map
  cysA (HF677_006885): sulfate/thiosulfate ABC transporter ATP-binding protein CysA [K02045; EC 7.3.2.3]
  cysT (HF677_006875): sulfate/thiosulfate ABC transporter permease CysT [K02046]
  cysW (HF677_006880): sulfate/thiosulfate ABC transporter permease CysW [K02047]
  HF677_006870: sulfate ABC transporter substrate-binding protein [K02048]
  HF677_015160: sulfonate ABC transporter substrate-binding protein [K15553]
  ssuC (HF677_015170): aliphatic sulfonate ABC transporter permease SsuC [K15554]
  ssuB (HF677_015175): aliphatic sulfonates ABC transporter ATP-binding protein [K15555; EC 7.6.2.14]
  sbp (HF677_022740): sulfate/thiosulfate ABC transporter substrate-binding protein Sbp [K23163]

Modules complete in this genome
  Cysteine biosynthesis, serine => cysteine (M00021)
  Assimilatory sulfate reduction, sulfate => H2S (M00176)
